MapMan bin: Vesicle trafficking > post-Golgi trafficking > target membrane fusion > membrane fusion complexes > Qc-type SNARE components > SYP7-group component
Species: Brassica napus
Database: MapMan bin assignment (PLAZA 5.0)
Identifier: 22.3.5.1.4.3
Parent bin: Vesicle trafficking > post-Golgi trafficking > target membrane fusion > membrane fusion complexes > Qc-type SNARE components

Genes assigned to this bin (12):
A01p42150 A02p31820 A05p39370 A06p21500 A07p07950 A09p18410 A09p53490 C03p69860 C03p69890 C05p42690 C05p58390 C08p36310
